AGORA2 Cuneatibacter caecimuris DSM 29486: Citric acid cycle
Organism: Cuneatibacter caecimuris DSM 29486
9 reactions and 5 genes.

reaction | equation | compartment | EC | gene rule | PMID
OAASr: Oxaloacetate synthase, reversible | Citrate + CoA + H+ ⇌ Acetyl-CoA + H2O + Oxaloacetate | cytosol | 2.3.3.1, 2.3.3.3, 4.1.3.7 | Cuneatibacter_caecimuris_DSM_29486__.RAST.CDS.862 | -
PPCKr: phosphoenolpyruvate carboxykinase | ATP + Oxaloacetate ⇌ ADP + CO2 + Phosphoenolpyruvate | cytosol | 4.1.1.49 | Cuneatibacter_caecimuris_DSM_29486__.RAST.CDS.2507 | -
SUCD4: succinate dehyrdogenase | FADH2 + Ubiquinone-8 ⇌ FAD + Ubiquinol-8 | cytosol | 1.3.99.1 | unknown gene and Cuneatibacter_caecimuris_DSM_29486__.RAST.CDS.635 | -
FRD2: fumarate reductase | Fumarate + Menaquinol 8 → Menaquinone 8 + Succinate | cytosol | 1.3.99.1 | Cuneatibacter_caecimuris_DSM_29486__.RAST.CDS.635 or (Cuneatibacter_caecimuris_DSM_29486__.RAST.CDS.635 and unknown gene) | -
SUCD1: succinate dehydrogenase | FAD + Succinate ⇌ FADH2 + Fumarate | cytosol | 1.3.5.2 | unknown genes and Cuneatibacter_caecimuris_DSM_29486__.RAST.CDS.635 | -
FRD3: fumarate reductase | 2-Demethylmenaquinol 8 + Fumarate → 2-Demethylmenaquinone 8 + Succinate | cytosol | 1.3.99.1 | Cuneatibacter_caecimuris_DSM_29486__.RAST.CDS.635 or (unknown gene and Cuneatibacter_caecimuris_DSM_29486__.RAST.CDS.635) | -
SUCDi: succinate dehydrogenase (irreversible) | Ubiquinone-8 + Succinate → Fumarate + Ubiquinol-8 | cytosol | 1.3.5.2 | Cuneatibacter_caecimuris_DSM_29486__.RAST.CDS.635 or (Cuneatibacter_caecimuris_DSM_29486__.RAST.CDS.635 and unknown gene) | -
FRD7: fumarate reductase | Fumarate + Ubiquinol-8 → Ubiquinone-8 + Succinate | cytosol | 1.3.99.1 | - | -
FUM: Fumarase | Fumarate + H2O ⇌ L-malate | cytosol | 4.2.1.2 | Cuneatibacter_caecimuris_DSM_29486__.RAST.CDS.2131 or Cuneatibacter_caecimuris_DSM_29486__.RAST.CDS.2130 | -